# Base excision repair - Geoglobus acetivorans
KEGG pathway gac03410
Organism: Geoglobus acetivorans (Prokaryotes > Archaea > Methanobacteriota > Geoglobus)
Derived from the reference map by orthology, which does not show that the pathway is active here.
Class: Genetic Information Processing > Replication and repair

Base excision repair (BER) is the predominant DNA damage repair pathway for the processing of small base lesions, derived from oxidation and alkylation damages. BER is normally defined as DNA repair initiated by lesion-specific DNA glycosylases and completed by either of the two sub-pathways: short-patch BER where only one nucleotide is replaced and long-patch BER where 2-13 nucleotides are replaced. Each sub-pathway of BER relies on the formation of protein complexes that assemble at the site of the DNA lesion and facilitate repair in a coordinated fashion. This process of complex formation appears to provide an increase in specificity and efficiency to the BER pathway, thereby facilitating the maintenance of genome integrity by preventing the accumulation of highly toxic repair intermediates.

Genes
* GACE_1873: Endonuclease III [K10773; EC 3.2.2.-, 4.2.99.18]
* GACE_2248: DNA polymerase sliding clamp protein PCNA [K04802]
* GACE_0879: DNA polymerase sliding clamp protein PCNA [K04802]
* GACE_1321: Flap structure-specific endonuclease [K04799; EC 3.1.-.-]
* GACE_1561: ATP-dependent DNA ligase [K10747; EC 6.5.1.1, 6.5.1.6, 6.5.1.7]
* GACE_0170: DNA polymerase, bacteriophage-type [K21929; EC 3.2.2.27]
* GACE_1963: Exodeoxyribonuclease III [K01142; EC 3.1.11.2]
* GACE_1173: Endonuclease IV [K01151; EC 3.1.21.2]
* GACE_0390: Single-stranded-DNA-specific exonuclease RecJ [K07462; EC 3.1.-.-]
* GACE_1308: Single-stranded-DNA-specific exonuclease RecJ [K07462; EC 3.1.-.-]
